# Fructose and mannose metabolism - Chania multitudinisentens
KEGG pathway sfo00051
Organism: Chania multitudinisentens (Prokaryotes > Bacteria > Enterobacteria > Chania)
Derived from the reference map by orthology, which does not show that the pathway is active here.
Class: Metabolism > Carbohydrate metabolism

Reactions:
- D-Fructose 6-phosphate <=> D-Mannose 6-phosphate. D-Mannose 6-phosphate <=> D-Fructose 6-phosphate (R00772, EC 5.3.1.8). Catalysed by mannose-6-phosphate isomerase: Z042_24605.
- D-Fructose => D-Fructose 6-phosphate. ATP + D-Fructose <=> ADP + D-Fructose 6-phosphate (R00760, EC 2.7.1.4). Catalysed by fructokinase: Z042_01965, Z042_18600.
- D-Fructose 6-phosphate => D-Fructose 1,6-bisphosphate. ATP + D-Fructose 6-phosphate <=> ADP + D-Fructose 1,6-bisphosphate (R00756, EC 2.7.1.11). Catalysed by 6-phosphofructokinase 1: Z042_11315.
- D-Fructose 1,6-bisphosphate => D-Fructose 6-phosphate. D-Fructose 1,6-bisphosphate + H2O <=> D-Fructose 6-phosphate + Orthophosphate (R00762, EC 3.1.3.11). Catalysed by fructose-1,6-bisphosphatase II: Z042_11280; fructose-1,6-bisphosphatase I: Z042_15085.
- D-Fructose 1,6-bisphosphate <=> D-Glyceraldehyde 3-phosphate. D-Fructose 1,6-bisphosphate <=> Glycerone phosphate + D-Glyceraldehyde 3-phosphate (R01068, EC 4.1.2.13). Catalysed by fructose-bisphosphate aldolase, class II: kbaY (Z042_05665), Z042_06835, Z042_18585.
- D-Glyceraldehyde 3-phosphate <=> Glycerone phosphate (R01015, EC 5.3.1.1). Catalysed by triosephosphate isomerase (TIM): Z042_11305.
- D-Fructose 1-phosphate <=> Glycerone phosphate + D-Glyceraldehyde (R02568, EC 4.1.2.13). Catalysed by fructose-bisphosphate aldolase, class II: kbaY, Z042_06835, Z042_18585.
- D-Fructose 1-phosphate => D-Fructose 1,6-bisphosphate. ATP + D-Fructose 1-phosphate <=> ADP + D-Fructose 1,6-bisphosphate (R13203, EC 2.7.1.56). Catalysed by 1-phosphofructokinase: fruK (Z042_02990).
- D-Fructose => D-Fructose 1-phosphate. Protein N(pi)-phospho-L-histidine + D-Fructose <=> Protein histidine + D-Fructose 1-phosphate (R03232, EC 2.7.1.202). Catalysed by fructose PTS system EIIA component: Z042_13715; fructose PTS system EIIB component: Z042_13720; fructose PTS system EIIBC or EIIC component: Z042_02985, Z042_13725.
- D-Mannose => D-Mannose 6-phosphate. Protein N(pi)-phospho-L-histidine + D-Mannose <=> Protein histidine + D-Mannose 6-phosphate (R02630, EC 2.7.1.191). Catalysed by mannose PTS system EIIA component: Z042_08255; mannose PTS system EIIAB component: Z042_22780; mannose PTS system EIIC component: Z042_08245, Z042_22775; mannose PTS system EIID component: Z042_22770.
- L-Rhamnose <=> L-Rhamnulose (R02437, EC 5.3.1.14). Catalysed by L-rhamnose isomerase: Z042_11375.
- L-Rhamnulose => L-Rhamnulose 1-phosphate. ATP + L-Rhamnulose <=> ADP + L-Rhamnulose 1-phosphate (R03014, EC 2.7.1.5). Catalysed by rhamnulokinase: Z042_11370.
- L-Rhamnulose 1-phosphate => (S)-Lactaldehyde + Glycerone phosphate. L-Rhamnulose 1-phosphate <=> Glycerone phosphate + (S)-Lactaldehyde (R02263, EC 4.1.2.19). Catalysed by rhamnulose-1-phosphate aldolase: Z042_11380.
- D-Sorbitol => Sorbitol 6-phosphate. Protein N(pi)-phospho-L-histidine + D-Sorbitol <=> Protein histidine + Sorbitol 6-phosphate (R05820, EC 2.7.1.198). Catalysed by glucitol/sorbitol PTS system EIIA component: Z042_04830; glucitol/sorbitol PTS system EIIB component: srlE (Z042_04825); glucitol/sorbitol PTS system EIIC component: srlA (Z042_04820).
- Sorbitol 6-phosphate <=> D-Fructose 6-phosphate. Sorbitol 6-phosphate + NAD+ <=> D-Fructose 6-phosphate + NADH + H+ (R07133, EC 1.1.1.140). Catalysed by sorbitol-6-phosphate 2-dehydrogenase: Z042_04835.
- L-Fucose <=> L-Fuculose (R03163, EC 5.3.1.25, 5.3.1.3). Catalysed by L-fucose/D-arabinose isomerase: fucI (Z042_19235).
- L-Fuculose => L-Fuculose 1-phosphate. ATP + L-Fuculose <=> ADP + L-Fuculose 1-phosphate (R03241, EC 2.7.1.51). Catalysed by L-fuculokinase: Z042_19230.
- L-Fuculose 1-phosphate => (S)-Lactaldehyde + Glycerone phosphate. L-Fuculose 1-phosphate <=> Glycerone phosphate + (S)-Lactaldehyde (R02262, EC 4.1.2.17). Catalysed by L-fuculose-phosphate aldolase: Z042_19245.
- D-Allose => D-Allose 6-phosphate. ATP + D-Allose <=> ADP + D-Allose 6-phosphate (R03576, EC 2.7.1.55). Catalysed by allose kinase: Z042_07790.
- D-Allose 6-phosphate <=> D-Allulose 6-phosphate (R09030, EC 5.3.1.6). Catalysed by ribose 5-phosphate isomerase B: Z042_04480, Z042_25055.
- D-Allulose 6-phosphate <=> D-Fructose 6-phosphate (R09031, EC 5.1.3.-). Catalysed by D-allulose-6-phosphate 3-epimerase: Z042_07795, Z042_13700.
- alpha-L-Fucopyranose <=> beta-L-Fucopyranose (R10764, EC 5.1.3.29). Catalysed by L-fucose mutarotase: Z042_19225.
- D-Mannitol 1-phosphate <=> D-Fructose 6-phosphate. D-Mannitol 1-phosphate + NAD+ <=> D-Fructose 6-phosphate + NADH + H+ (R00758, EC 1.1.1.17). Catalysed by mannitol-1-phosphate 5-dehydrogenase: Z042_12200.
- Mannitol <=> D-Fructose. Mannitol + NAD+ <=> D-Fructose + NADH + H+ (R00868, EC 1.1.1.11). Catalysed by D-arabinitol 4-dehydrogenase: Z042_26155.
- D-Mannitol 1-phosphate <=> Mannitol. D-Mannitol 1-phosphate + H2O <=> Mannitol + Orthophosphate (R02167, EC 3.1.3.22). Catalysed by mannitol-1-/sugar-/sorbitol-6-phosphatase: Z042_03340; mannitol-1-/sugar-/sorbitol-6-/2-deoxyglucose-6-phosphatase: Z042_23960.
- Mannitol => D-Mannitol 1-phosphate. Protein N(pi)-phospho-L-histidine + Mannitol <=> Protein histidine + D-Mannitol 1-phosphate (R02704, EC 2.7.1.197). Catalysed by mannitol PTS system EIICBA or EIICB component: Z042_12195.

Compounds on the reference map, across all species:
D-Fructose 6-phosphate; D-Fructose; GDP-mannose; Glycerone phosphate; D-Glyceraldehyde 3-phosphate; D-Mannose; (S)-Lactate; L-Sorbose; alpha-D-Glucose; D-Mannose 6-phosphate; GDP-L-fucose; D-Fructose 1,6-bisphosphate; Mannitol; (S)-Lactaldehyde; Mannan; L-Rhamnose; D-Glyceraldehyde; D-Mannose 1-phosphate; D-Mannitol 1-phosphate; beta-D-Fructose 2,6-bisphosphate; D-Sorbitol; L-Rhamnulose; GDP-D-mannuronate; L-Fucose; D-Fructose 1-phosphate; Sorbitol 6-phosphate; L-Fuculose 1-phosphate; L-Rhamnulose 1-phosphate; GDP-4-dehydro-6-deoxy-D-mannose; Fructan; D-Allose; L-Fuconate; L-Fuculose; (Alginate)n; L-Rhamnonate; L-Rhamnofuranose; 1,4-beta-D-Mannan; Sorbose 1-phosphate; D-Allose 6-phosphate; GDP-6-deoxy-D-talose; L-Fucose 1-phosphate; L-Rhamnono-1,4-lactone; GDP-6-deoxy-D-mannose; beta-D-Fructose 2-phosphate; 2-Dehydro-3-deoxy-L-fuconate; 2-Dehydro-3-deoxy-L-rhamnonate; (beta-D-Mannuronate)n; Oligouronide with 4-deoxy-alpha-L-erythro-hex-4-enopyranuronosyl group; ADP-mannose; 2-(alpha-D-Mannosyl)-3-phosphoglycerate; 2-O-(alpha-D-Mannosyl)-D-glycerate; L-Fucono-1,5-lactone; D-Allulose 6-phosphate; 2,4-Diketo-3-deoxy-L-fuconate; beta-L-Fucopyranose

Related pathways:
- Glycolysis / Gluconeogenesis; Galactose metabolism; Ascorbate and aldarate metabolism; Amino sugar and nucleotide sugar metabolism; Pyruvate metabolism
